MapMan bin: Vesicle trafficking > post-Golgi trafficking > clathrin coated vesicle (CCV) machinery > clathrin triskelion structure > light chain
Species: Helianthus annuus
Database: MapMan bin assignment (PLAZA 5.0)
Identifier: 22.3.1.1.2
Parent bin: Vesicle trafficking > post-Golgi trafficking > clathrin coated vesicle (CCV) machinery > clathrin triskelion structure

Genes assigned to this bin (4):
- HanXRQChr04g0124161
- HanXRQChr17g0560321
- HanXRQChr15g0482501
- HanXRQChr16g0511241
